L-isoleucine biosynthesis in Helicobacter winghamensis

Class: Amino-acid biosynthesis. Proteins placed by automatic annotation (unreviewed entries).

Sub-pathway: L-isoleucine from 2-oxobutanoate
Step 1 of 4: acetolactate synthase (EC 2.2.1.6). Genes: BCM31_06545 (A0A2N3PKY2), BCM31_06540 (A0A2N3PKZ1)
  2 pyruvate + H(+) = (2S)-2-acetolactate + CO2 [RHEA:25249]
Step 2 of 4: ketol-acid reductoisomerase (NADP(+)) (EC 1.1.1.86); ketol-acid reductoisomerase [NAD(P)(+)] (EC 1.1.1.383). Genes: ilvC (BCM31_08230, A0A2N3PHL9)
  (2R)-2,3-dihydroxy-3-methylbutanoate + NADP(+) = (2S)-2-acetolactate + NADPH + H(+) [RHEA:22068]
  (2R,3R)-2,3-dihydroxy-3-methylpentanoate + NADP(+) = (S)-2-ethyl-2-hydroxy-3-oxobutanoate + NADPH + H(+) [RHEA:13493]
Step 3 of 4: dihydroxy-acid dehydratase (EC 4.2.1.9). Genes: ilvD (BCM31_00260, A0A2N3PHU3)
  (2R)-2,3-dihydroxy-3-methylbutanoate = 3-methyl-2-oxobutanoate + H2O [RHEA:24809]
  (2R,3R)-2,3-dihydroxy-3-methylpentanoate = (S)-3-methyl-2-oxopentanoate + H2O [RHEA:27694]
Step 4 of 4: branched-chain-amino-acid transaminase (EC 2.6.1.42). Genes: ilvE (BCM31_07085, A0A2N3PJQ6)
  L-isoleucine + 2-oxoglutarate = (S)-3-methyl-2-oxopentanoate + L-glutamate [RHEA:24801]
  L-leucine + 2-oxoglutarate = 4-methyl-2-oxopentanoate + L-glutamate [RHEA:18321]
  L-valine + 2-oxoglutarate = 3-methyl-2-oxobutanoate + L-glutamate [RHEA:24813]
